Glycerophospholipid metabolism in Xylanimonas allomyrinae

Class: Membrane lipid metabolism. Proteins placed by automatic annotation (unreviewed entries).

Member: glycerol-3-phosphate dehydrogenase [NAD(P)(+)] (EC 1.1.1.94); glycerol-3-phosphate dehydrogenase (NAD(+)) (EC 1.1.1.8). Genes: gpsA (ET495_01005, A0A4P6EKC8)
  sn-glycerol 3-phosphate + NAD(+) = dihydroxyacetone phosphate + NADH + H(+) [RHEA:11092]
  sn-glycerol 3-phosphate + NADP(+) = dihydroxyacetone phosphate + NADPH + H(+) [RHEA:11096]
